Biotin metabolism - Malaciobacter canalis
KEGG pathway acaa00780
Organism: Malaciobacter canalis (Prokaryotes > Bacteria > Campylobacterota > Malaciobacter)
Derived from the reference map by orthology, which does not show that the pathway is active here.
Class: Metabolism > Metabolism of cofactors and vitamins

[Biotin biosynthesis, pimeloyl-ACP/CoA => biotin (module M00123, complete in this genome)]
1. Pimeloyl-[acyl-carrier protein] => 8-Amino-7-oxononanoate. Pimeloyl-[acyl-carrier protein] + L-Alanine <=> 8-Amino-7-oxononanoate + Acyl-carrier protein + CO2 (R10124, EC 2.3.1.47). Catalysed by 8-amino-7-oxononanoate synthase: bioF (ACAN_2461).
2. New starting compound: Pimeloyl-CoA => 8-Amino-7-oxononanoate. Pimeloyl-CoA + L-Alanine <=> 8-Amino-7-oxononanoate + CoA + CO2 (R03210, EC 2.3.1.47). Catalysed by 8-amino-7-oxononanoate synthase: bioF.
3. 8-Amino-7-oxononanoate => 7,8-Diaminononanoate. S-Adenosyl-L-methionine + 8-Amino-7-oxononanoate <=> S-Adenosyl-4-methylthio-2-oxobutanoate + 7,8-Diaminononanoate (R03231, EC 2.6.1.62). Catalysed by adenosylmethionine---8-amino-7-oxononanoate aminotransferase: bioA (ACAN_2123).
4. 7,8-Diaminononanoate => Dethiobiotin. ATP + 7,8-Diaminononanoate + CO2 <=> ADP + Orthophosphate + Dethiobiotin (R03182, EC 6.3.3.3). Catalysed by dethiobiotin synthetase: bioD (ACAN_2239).
5. Dethiobiotin => Biotin. Dethiobiotin + Sulfur donor + 2 S-Adenosyl-L-methionine + 2 e- + 2 H+ <=> Biotin + 2 L-Methionine + 2 5'-Deoxyadenosine (R01078, EC 2.8.1.6). Catalysed by biotin synthase: bioB (ACAN_2678).

[Pimeloyl-ACP biosynthesis, BioC-BioH pathway, malonyl-ACP => pimeloyl-ACP (module M00572, partly present)]
1. Malonyl-[acyl-carrier protein] => Malonyl-[acp] methyl ester. S-Adenosyl-L-methionine + Malonyl-[acyl-carrier protein] <=> S-Adenosyl-L-homocysteine + Malonyl-[acp] methyl ester (R09543, EC 2.1.1.197). Catalysed by malonyl-CoA O-methyltransferase: ACAN_2747.
2. Malonyl-[acp] methyl ester => 3-Ketoglutaryl-[acp] methyl ester. Malonyl-[acp] methyl ester + Malonyl-[acyl-carrier protein] <=> 3-Ketoglutaryl-[acp] methyl ester + CO2 + Acyl-carrier protein (R10115, EC 2.3.1.179). Catalysed by 3-oxoacyl-[acyl-carrier-protein] synthase II: fabF (ACAN_0409).
3. 3-Ketoglutaryl-[acp] methyl ester => 3-Hydroxyglutaryl-[acp] methyl ester. 3-Ketoglutaryl-[acp] methyl ester + NADPH + H+ <=> 3-Hydroxyglutaryl-[acp] methyl ester + NADP+ (R10116, EC 1.1.1.100). Catalysed by 3-oxoacyl-[acyl-carrier protein] reductase: fabG (ACAN_0411).
4. 3-Hydroxyglutaryl-[acp] methyl ester => Enoylglutaryl-[acp] methyl ester. 3-Hydroxyglutaryl-[acp] methyl ester <=> Enoylglutaryl-[acp] methyl ester + H2O (R10117, EC 4.2.1.59). Catalysed by 3-hydroxyacyl-[acyl-carrier-protein] dehydratase: fabZ (ACAN_2709).
5. Enoylglutaryl-[acp] methyl ester => Glutaryl-[acp] methyl ester. Enoylglutaryl-[acp] methyl ester + NADPH + H+ <=> Glutaryl-[acp] methyl ester + NADP+ (R10118, EC 1.3.1.10). Catalysed by enoyl-[acyl-carrier protein] reductase I: fabI (ACAN_0341).
6. Glutaryl-[acp] methyl ester => 3-Ketopimeloyl-[acp] methyl ester. Glutaryl-[acp] methyl ester + Malonyl-[acyl-carrier protein] <=> 3-Ketopimeloyl-[acp] methyl ester + CO2 + Acyl-carrier protein (R10119, EC 2.3.1.179). Catalysed by 3-oxoacyl-[acyl-carrier-protein] synthase II: fabF.
7. 3-Ketopimeloyl-[acp] methyl ester => 3-Hydroxypimeloyl-[acp] methyl ester. 3-Ketopimeloyl-[acp] methyl ester + NADPH + H+ <=> 3-Hydroxypimeloyl-[acp] methyl ester + NADP+ (R10120, EC 1.1.1.100). Catalysed by 3-oxoacyl-[acyl-carrier protein] reductase: fabG.
8. 3-Hydroxypimeloyl-[acp] methyl ester => Enoylpimeloyl-[acp] methyl ester. 3-Hydroxypimeloyl-[acp] methyl ester <=> Enoylpimeloyl-[acp] methyl ester + H2O (R10121, EC 4.2.1.59). Catalysed by 3-hydroxyacyl-[acyl-carrier-protein] dehydratase: fabZ.
9. Enoylpimeloyl-[acp] methyl ester => Pimeloyl-[acyl-carrier protein] methyl ester. Enoylpimeloyl-[acp] methyl ester + NADPH + H+ <=> Pimeloyl-[acyl-carrier protein] methyl ester + NADP+ (R10122, EC 1.3.1.10). Catalysed by enoyl-[acyl-carrier protein] reductase I: fabI.
10. Pimeloyl-[acyl-carrier protein] methyl ester => Pimeloyl-[acyl-carrier protein]. Reaction R09725. No gene is listed for this step.

[Further reactions]
- 8-Amino-7-(carboxyamino)nonanoate => Dethiobiotin. 8-Amino-7-(carboxyamino)nonanoate + ATP <=> Dethiobiotin + ADP + Orthophosphate (R12934, EC 6.3.3.3). Catalysed by dethiobiotin synthetase: bioD.
- Biotin => Biotinyl-5'-AMP. ATP + Biotin <=> Diphosphate + Biotinyl-5'-AMP (R01074, EC 6.3.4.15). Catalysed by BirA family transcriptional regulator, biotin operon repressor / biotin---[acetyl-CoA-carboxylase] ligase: birA (ACAN_2086).
- Biotinyl-5'-AMP => Holo-[carboxylase]. Biotinyl-5'-AMP + Apo-[carboxylase] <=> AMP + Holo-[carboxylase] (R05145, EC 6.3.4.15). Catalysed by BirA family transcriptional regulator, biotin operon repressor / biotin---[acetyl-CoA-carboxylase] ligase: birA.

[Modules complete in this genome]
- Biotin biosynthesis, pimeloyl-ACP/CoA => biotin (M00123)
